Organism: Leeuwenhoekiella polynyae. Proteins placed by automatic annotation (unreviewed entries).

Member: thymidylate synthase (EC 2.1.1.45). Genes: thyA (DSM02_996, A0A4Q0PGY7)
  dUMP + (6R)-5,10-methylene-5,6,7,8-tetrahydrofolate = 7,8-dihydrofolate + dTMP [RHEA:12104]

Pathway: dTTP biosynthesis (pyrimidine metabolism) in Leeuwenhoekiella polynyae.
